L-arabinose degradation via L-ribulose in Hymenobacter aquaticus

Class: Carbohydrate degradation. Proteins placed by automatic annotation (unreviewed entries).

Sub-pathway: D-xylulose 5-phosphate from L-arabinose (bacterial route)
Step 1 of 3: L-arabinose isomerase (EC 5.3.1.4). Genes: araA (E5K00_07245, A0A4Z0Q4N7)
  beta-L-arabinopyranose = L-ribulose [RHEA:14821]
Step 2 of 3: ribulokinase (EC 2.7.1.16). Genes: araB (E5K00_07260, A0A4Z0Q4K7)
  L-ribulose + ATP = L-ribulose 5-phosphate + ADP + H(+) [RHEA:22072]
  D-ribulose + ATP = D-ribulose 5-phosphate + ADP + H(+) [RHEA:17601]
